A KEGG organism pathway
Organism: Allorhizobium ampelinum (Prokaryotes > Bacteria > Alphaproteobacteria > Allorhizobium)
Genes are placed on KEGG's reference pathway by orthology. The organism may not use every step.

[Reaction sequence 1]
(1) Uracil <=> 5,6-Dihydrouracil. 5,6-Dihydrouracil + NAD+ <=> Uracil + NADH + H+ (R00977, EC 1.3.1.1). Catalysed by dihydropyrimidine dehydrogenase (NAD+) subunit PreT: Avi_3448; dihydropyrimidine dehydrogenase (NAD+) subunit PreA: Avi_3449.
(2) 5,6-Dihydrouracil <=> 3-Ureidopropionate. 5,6-Dihydrouracil + H2O <=> 3-Ureidopropionate (R02269, EC 3.5.2.2). Catalysed by dihydropyrimidinase: dht (Avi_3457).
(3) 3-Ureidopropionate <=> beta-Alanine. 3-Ureidopropionate + H2O <=> beta-Alanine + CO2 + Ammonia (R00905, EC 3.5.1.6). Catalysed by beta-ureidopropionase / N-carbamoyl-L-amino-acid hydrolase: amaB (Avi_3455), amaB (Avi_7539).
(4) New starting compound: Thymine => (R)-5,6-Dihydrothymine. (R)-5,6-Dihydrothymine + NAD+ <=> Thymine + NADH + H+ (R11026, EC 1.3.1.1). Catalysed by dihydropyrimidine dehydrogenase (NAD+) subunit PreT: Avi_3448; dihydropyrimidine dehydrogenase (NAD+) subunit PreA: Avi_3449.
(5) (R)-5,6-Dihydrothymine => (R)-3-Ureidoisobutyrate. (R)-5,6-Dihydrothymine + H2O <=> (R)-3-Ureidoisobutyrate (R03055, EC 3.5.2.2). Catalysed by dihydropyrimidinase: dht.
(6) (R)-3-Ureidoisobutyrate => (R)-3-Amino-2-methylpropanoate. (R)-3-Ureidoisobutyrate + H2O <=> (R)-3-Amino-2-methylpropanoate + CO2 + Ammonia (R04666, EC 3.5.1.6). Catalysed by beta-ureidopropionase / N-carbamoyl-L-amino-acid hydrolase: amaB.

[Further reactions]
* Propenoyl-CoA <=> 3-Hydroxypropionyl-CoA. 3-Hydroxypropionyl-CoA <=> Propenoyl-CoA + H2O (R03045, EC 4.2.1.17). Catalysed by 3-hydroxyacyl-CoA dehydrogenase / enoyl-CoA hydratase / 3-hydroxybutyryl-CoA epimerase: fadB (Avi_0597).
* 3-Oxopropanoate => Acetyl-CoA. 3-Oxopropanoate + CoA + NAD+ <=> Acetyl-CoA + CO2 + NADH + H+ (R00705, EC 1.2.1.18, 1.2.1.27). Catalysed by malonate-semialdehyde dehydrogenase (acetylating) / methylmalonate-semialdehyde dehydrogenase: mmsA (Avi_0836).
* 3-Oxopropanoate => Acetyl-CoA. 3-Oxopropanoate + CoA + NADP+ <=> Acetyl-CoA + CO2 + NADPH + H+ (R00706, EC 1.2.1.18). Catalysed by malonate-semialdehyde dehydrogenase (acetylating) / methylmalonate-semialdehyde dehydrogenase: mmsA.
* 3-Oxopropanoate <=> beta-Alanine. L-Alanine + 3-Oxopropanoate <=> Pyruvate + beta-Alanine (R00907, EC 2.6.1.18). Catalysed by beta-alanine--pyruvate transaminase: bioA (Avi_3287).
* beta-Alanine <=> 3-Oxopropanoate. beta-Alanine + 2-Oxoglutarate <=> 3-Oxopropanoate + L-Glutamate (R00908, EC 2.6.1.19). Catalysed by 4-aminobutyrate aminotransferase: argD (Avi_7694); 4-aminobutyrate aminotransferase / (S)-3-amino-2-methylpropionate transaminase / 5-aminovalerate transaminase: Avi_5524.
* beta-Alanine => Pantothenate. ATP + (R)-Pantoate + beta-Alanine <=> AMP + Diphosphate + Pantothenate (R02473, EC 6.3.2.1). Catalysed by pantoate--beta-alanine ligase: panC (Avi_2846).
* Malonyl-CoA => Acetyl-CoA. Malonyl-CoA <=> Acetyl-CoA + CO2 (R00233, EC 4.1.1.9). Catalysed by malonyl-CoA decarboxylase: Avi_5372.
* 3-Aminopropanal => beta-Alanine. 3-Aminopropanal + NAD+ + H2O <=> beta-Alanine + NADH + H+ (R00904, EC 1.2.1.3). Catalysed by aldehyde dehydrogenase (NAD+): Avi_8188, Avi_3559, vdh (Avi_5334), Avi_5673, vdh (Avi_5953).
* 4-Aminobutyraldehyde => 4-Aminobutanoate. 4-Aminobutyraldehyde + NAD+ + H2O <=> 4-Aminobutanoate + NADH + H+ (R02549, EC 1.2.1.3). Catalysed by aldehyde dehydrogenase (NAD+): Avi_8188, Avi_3559, vdh, Avi_5673.

This pathway is beta-Alanine metabolism - Allorhizobium ampelinum.
KEGG pathway avi00410
Class: Metabolism > Metabolism of other amino acids

[Modules complete in this genome]
* Pyrimidine degradation, uracil => beta-alanine, thymine => 3-aminoisobutanoate (M00046)
